Pathway: Carbon fixation in photosynthetic organisms - Marinobacter sp. JH2
KEGG pathway marj00710
Organism: Marinobacter sp. JH2 (Prokaryotes > Bacteria > other Gammaproteobacteria > Marinobacter)
Derived from the reference map by orthology, which does not show that the pathway is active here.
Class: Metabolism > Energy metabolism

Reductive pentose phosphate cycle (Calvin cycle) (module M00165, partly present)
1. CO2 + D-Ribulose 1,5-bisphosphate => 3-Phospho-D-glycerate. Reaction R00024. No gene is listed for this step.
2. 3-Phospho-D-glycerate => 3-Phospho-D-glyceroyl phosphate. ATP + 3-Phospho-D-glycerate <=> ADP + 3-Phospho-D-glyceroyl phosphate (R01512, EC 2.7.2.3). Catalysed by phosphoglycerate kinase: pgk (MARI_01130).
3. 3-Phospho-D-glyceroyl phosphate => D-Glyceraldehyde 3-phosphate. D-Glyceraldehyde 3-phosphate + Orthophosphate + NAD+ <=> 3-Phospho-D-glyceroyl phosphate + NADH + H+ (R01061, EC 1.2.1.12). Catalysed by glyceraldehyde 3-phosphate dehydrogenase (phosphorylating): gap2 (MARI_15820).
4. D-Glyceraldehyde 3-phosphate <=> Glycerone phosphate (R01015, EC 5.3.1.1). Catalysed by triosephosphate isomerase (TIM): tpiA (MARI_33190).
5. D-Glyceraldehyde 3-phosphate + Glycerone phosphate => D-Fructose 1,6-bisphosphate. D-Fructose 1,6-bisphosphate <=> Glycerone phosphate + D-Glyceraldehyde 3-phosphate (R01068, EC 4.1.2.13). Catalysed by fructose-bisphosphate aldolase, class I: MARI_08310; fructose-bisphosphate aldolase, class II: cbbA (MARI_01140).
6. D-Fructose 1,6-bisphosphate => D-Fructose 6-phosphate. Reaction R00762. No gene is listed for this step.
7. D-Fructose 6-phosphate + D-Glyceraldehyde 3-phosphate <=> D-Erythrose 4-phosphate + D-Xylulose 5-phosphate (R01067, EC 2.2.1.1). Catalysed by transketolase: tktA (MARI_01110).
8. D-Erythrose 4-phosphate + Glycerone phosphate => Sedoheptulose 1,7-bisphosphate. Sedoheptulose 1,7-bisphosphate <=> Glycerone phosphate + D-Erythrose 4-phosphate (R01829, EC 4.1.2.13). Catalysed by fructose-bisphosphate aldolase, class I: MARI_08310; fructose-bisphosphate aldolase, class II: cbbA.
9. From the product of step 7: D-Erythrose 4-phosphate + D-Fructose 6-phosphate => Sedoheptulose 7-phosphate + D-Glyceraldehyde 3-phosphate. Sedoheptulose 7-phosphate + D-Glyceraldehyde 3-phosphate <=> D-Erythrose 4-phosphate + D-Fructose 6-phosphate (R08575, EC 2.2.1.2). Catalysed by transaldolase: talB (MARI_15700).
10. From the product of step 8: Sedoheptulose 1,7-bisphosphate => Sedoheptulose 7-phosphate. Reaction R01845. No gene is listed for this step.
11. Sedoheptulose 7-phosphate + D-Glyceraldehyde 3-phosphate <=> D-Ribose 5-phosphate + D-Xylulose 5-phosphate (R01641, EC 2.2.1.1). Catalysed by transketolase: tktA.
12. D-Ribose 5-phosphate <=> D-Ribulose 5-phosphate (R01056, EC 5.3.1.6). Catalysed by ribose 5-phosphate isomerase A: rpiA (MARI_32120).
13. From the product of step 11: D-Xylulose 5-phosphate => D-Ribulose 5-phosphate. D-Ribulose 5-phosphate <=> D-Xylulose 5-phosphate (R01529, EC 5.1.3.1). Catalysed by ribulose-phosphate 3-epimerase: rpe (MARI_31490).
14. D-Ribulose 5-phosphate => D-Ribulose 1,5-bisphosphate. ATP + D-Ribulose 5-phosphate <=> ADP + D-Ribulose 1,5-bisphosphate (R01523, EC 2.7.1.19). Catalysed by phosphoribulokinase: cfxP (MARI_30980).

C4-dicarboxylic acid cycle, phosphoenolpyruvate carboxykinase type (module M00170, partly present)
1. Phosphoenolpyruvate => Oxaloacetate. Orthophosphate + Oxaloacetate <=> H2O + Phosphoenolpyruvate + CO2 (R00345, EC 4.1.1.31). Catalysed by phosphoenolpyruvate carboxylase: ppc (MARI_19690).
2. Oxaloacetate <=> L-Aspartate. Reaction R00355. No gene is listed for this step.
3. L-Aspartate <=> Oxaloacetate. Reaction R00355. No gene is listed for this step.
4. Oxaloacetate => Phosphoenolpyruvate. ATP + Oxaloacetate <=> ADP + Phosphoenolpyruvate + CO2 (R00341, EC 4.1.1.49). Catalysed by phosphoenolpyruvate carboxykinase (ATP): pckA (MARI_29260).

Further reactions
* (S)-Malate <=> Pyruvate + CO2. (S)-Malate + NADP+ <=> Pyruvate + CO2 + NADPH + H+ (R00216, EC 1.1.1.40). Catalysed by malate dehydrogenase (oxaloacetate-decarboxylating)(NADP+): maeB (MARI_22330).
